Solute transport > porins > voltage-gated anion channel (VDAC)
Quercus lobata, MapMan bin assignment (PLAZA 5.0)

Identifier: 24.4.1
Parent bin: Solute transport > porins

Genes assigned to this bin (6):
LOC115979832, LOC115971885, VDAC4, LOC115976818, LOC115963803, LOC115982894
